Membrane bioenergetics in Streptomyces griseofuscus NRRL B 5429
Subsystem of EMBL GEMs Streptomyces griseofuscus NRRL B 5429, a genome-scale metabolic model of Streptomyces griseofuscus NRRL B 5429. It holds 3 reactions and 4 genes.
The model file names no subsystems; reactions are grouped by the subsystem or pathway that their identifiers have in BiGG, VMH, KEGG or MetaCyc, so a group may be only a fragment of its pathway.

1. FMN reductase  NADPH dependent (FMNRy)
   FMN + H+ + Nicotinamide adenine dinucleotide phosphate - reduced → Nicotinamide adenine dinucleotide phosphate + Flavin mononucleotide reduced  (cytosol)

2. Menaquinol oxidase  71 protons (CYTB_B2)
   2 H+ [cytosol] + 0.5 O2 [cytosol] + Menaquinol 7 [cytosol] → H2O [cytosol] + 2 H+ [extracellular space] + Menaquinone 7 [cytosol]
   Genes: HEP81_RS19570 and cydB

3. NADH dehydrogenase  Menaquinone 7  no proton (NADH4)
   H+ + Nicotinamide adenine dinucleotide - reduced + Menaquinone 7 → Nicotinamide adenine dinucleotide + Menaquinol 7  (cytosol)
   Genes: HEP81_RS35170 or HEP81_RS22625

Genes: HEP81_RS19570, cydB, HEP81_RS35170, HEP81_RS22625